Carbohydrate metabolism > nucleotide sugar biosynthesis > UDP-L-arabinose biosynthesis > salvage biosynthesis > L-arabinose kinase
Medicago truncatula, MapMan bin assignment (PLAZA 5.0)

Identifier: 3.13.7.2.1
Parent bin: Carbohydrate metabolism > nucleotide sugar biosynthesis > UDP-L-arabinose biosynthesis > salvage biosynthesis

Genes assigned to this bin (1):
- Medtr1g009190
